Organism: Erigeron canadensis
Source: MapMan bin assignment (PLAZA 5.0)

Factor (1):
ECA233G1072

Factor (1):
ECA247G2466

Factor (1):
ECA246G2874

Factor (1):
ECA232G3607

Factor (1):
ECA247G0029

MapMan bin: RNA biosynthesis > RNA polymerase II-dependent transcription > RNA polymerase-II assembly and nuclear import
Identifier: 15.3.1
Parent bin: RNA biosynthesis > RNA polymerase II-dependent transcription
Child terms with annotated genes: RNA biosynthesis > RNA polymerase II-dependent transcription > RNA polymerase-II assembly and nuclear import > assembly factor (RPAP3) (1); RNA biosynthesis > RNA polymerase II-dependent transcription > RNA polymerase-II assembly and nuclear import > nuclear import factor (RIMA) (1); RNA biosynthesis > RNA polymerase II-dependent transcription > RNA polymerase-II assembly and nuclear import > nuclear import factor (GPN1/QQT2) (1); RNA biosynthesis > RNA polymerase II-dependent transcription > RNA polymerase-II assembly and nuclear import > nuclear import factor (GPN2/QQT1) (1); RNA biosynthesis > RNA polymerase II-dependent transcription > RNA polymerase-II assembly and nuclear import > nuclear import factor (GPN3) (1)
